Phytohormone action > signalling peptides > NCRP (non-cysteine-rich-peptide) category > CEP-peptide activity > CEP-peptide receptor (CEPR)
Aegilops tauschii, MapMan bin assignment (PLAZA 5.0)

Identifier: 11.10.1.3.2
Parent bin: Phytohormone action > signalling peptides > NCRP (non-cysteine-rich-peptide) category > CEP-peptide activity

Genes assigned to this bin (2):
- AET4Gv20189700
- AET5Gv20034600
